# Amino acid metabolism > biosynthesis > shikimate family > tryptophan > indole-3-glycerol phosphate synthase

Organism: Populus trichocarpa
Source: MapMan bin assignment (PLAZA 5.0)

Genes assigned to this bin (1):
- LOC7469338 (indole-3-glycerol phosphate synthase, chloroplastic)

Identifier: 4.1.5.3.4
Parent bin: Amino acid metabolism > biosynthesis > shikimate family > tryptophan
